Path2Models BMID000000141359: Glycosphingolipid biosynthesis - lacto and neolacto series
Organism: Drosophila persimilis
3 reactions and 2 genes.
The model assigns no subsystems; reactions are grouped by the KEGG pathway of their KEGG reaction, so a group may be only a fragment of its pathway. Arrows are two-way because the pipeline did not curate directions.

1. MNXR59983_i, EC 2.4.1.149
   UDP + MNXM9255 <=> MNXM4137 + UDP-N-acetyl-alpha-D-glucosamine(2-)  (intracellular)
   Genes: LOC6590422 [Dper_GL11668]

2. UDP-N-acetyl-D-glucosamine:beta-D-galactosyl-1,4-N-acetyl-beta-D-glucosaminyl-1,3-beta-D-galactosyl-1,4-beta-D-glucosylceramide beta-1,3-acetylglucosaminyltransferase (MNXR59692_i), EC 2.4.1.149, 2.4.1.163
   H(+) + UDP + N-acetyl-beta-D-glucosaminyl-(1->3)-beta-D-galactosyl-(1->4)-N-acetyl-beta-D-glucosaminyl-(1->3)-beta-D-galactosyl-(1->4)-beta-D-glucosyl-(1<->1)-ceramide <=> beta-D-galactosyl-(1->4)-N-acetyl-beta-D-glucosaminyl-(1->3)-beta-D-galactosyl-(1->4)-beta-D-glucosyl-(1<->1)-ceramide + UDP-N-acetyl-alpha-D-glucosamine(2-)  (intracellular)
   Genes: LOC6590422 [Dper_GL11668]

3. UDPgalactose:N-acetyl-D-glucosaminyl-1,3-D-galactosyl-1,4-D-glucosylceramide beta-D-galactosyltransferase (MNXR57075_i), EC 2.4.1.-, 2.4.1.86
   H(+) + beta-D-galactosyl-(1->4)-N-acetyl-beta-D-glucosaminyl-(1->3)-beta-D-galactosyl-(1->4)-beta-D-glucosyl-(1<->1)-ceramide + UDP <=> N-acetyl-beta-D-glucosaminyl-(1->3)-beta-D-galactosyl-(1->4)-beta-D-glucosyl-(1<->1)-ceramide + UDP-alpha-D-galactose  (intracellular)
   Genes: LOC6602080 [Dper_GL20025]

Genes: LOC6590422, LOC6602080